# Protein biosynthesis > ribosome biogenesis > rRNA biosynthesis > ITS1 rRNA removal > pre-rRNA cleavage factor (SLX9)

Organism: Pisum sativum
Source: MapMan bin assignment (PLAZA 5.0)

Genes assigned to this bin (1):
- Psat6g219720

Identifier: 17.1.1.8.2
Parent bin: Protein biosynthesis > ribosome biogenesis > rRNA biosynthesis > ITS1 rRNA removal
